Organism: Weissella bombi. Proteins placed by automatic annotation (unreviewed entries).

Sub-pathway: L-threonine from L-aspartate
Step 1 of 5: aspartate kinase (EC 2.7.2.4). Genes: GA0061074_10546 (A0A1C4AEM1)
  L-aspartate + ATP = 4-phospho-L-aspartate + ADP [RHEA:23776]
Step 2 of 5: aspartate-semialdehyde dehydrogenase (EC 1.2.1.11). Genes: asd (GA0061074_10537, A0A1C4AE79)
  L-aspartate 4-semialdehyde + phosphate + NADP(+) = 4-phospho-L-aspartate + NADPH + H(+) [RHEA:24284]

Pathway: L-threonine biosynthesis (amino-acid biosynthesis) in Weissella bombi.
